Isoprenoid biosynthesis in Haloprofundus halobius SEDH52

Genome GCF_020097835.1 (Euryarchaeota); 9 of 18 orthologous groups present.

- GlpA, Glycerol-3-phosphate dehydrogenase (COG0578; EC 1.1.5.3): LAQ74_RS06060 (WP_224336095.1, 415 aa), LAQ74_RS06075 (WP_224336101.1, 603 aa)
- DAK1, Dihydroxyacetone kinase (COG2376; EC 2.7.1.29;EC 2.7.1.121): LAQ74_RS06100 (WP_224336109.1, 247 aa), LAQ74_RS06105 (WP_224336111.1, 333 aa)
- GldA, Glycerol dehydrogenase (COG0371; EC 1.1.1.6): LAQ74_RS10155 (WP_224332438.1, 352 aa), LAQ74_RS10205 (WP_224332448.1, 348 aa)
- PksG, 3-hydroxy-3-methylglutaryl CoA synthase (COG3425; EC 2.3.3.10): LAQ74_RS03075 (WP_224334931.1, 445 aa), LAQ74_RS17935 (WP_224337456.1, 478 aa)
- HMG1, Hydroxymethylglutaryl-CoA reductase (COG1257; EC 1.1.1.34): LAQ74_RS01430 (WP_224334045.1, 403 aa)
- ERG12, Mevalonate kinase (COG1577; EC 2.7.1.36): LAQ74_RS03785 (WP_224335227.1, 350 aa)
- MVD1, Mevalonate pyrophosphate decarboxylase (COG3407; EC 4.1.1.33): LAQ74_RS06865 (WP_224336398.1, 323 aa)
- Idi, Isopentenyldiphosphate isomerase (COG1443; EC 5.3.3.2): LAQ74_RS02680 (WP_224334742.1, 201 aa)
- IspA, Geranylgeranyl pyrophosphate synthase (COG0142; EC 2.5.1.10): LAQ74_RS04050 (WP_224335330.1, 348 aa), LAQ74_RS13550 (WP_224333064.1, 280 aa)
Not found in this genome: GpsA (COG0240), ERG8 (COG3890), LldD (COG1304), Dxr (COG0743), IspD (COG1211), IspE (COG1947), IspF (COG0245), IspG (COG0821), IspH (COG0761)
